Lipid A biosynthesis in Effusibacillus dendaii skT53

Genome GCF_015097055.1 (Bacilli); 2 of 9 orthologous groups present.

- LpxA, Acyl-[acyl carrier protein]--UDP-N-acetylglucosamine O-acyltransferase (COG1043; EC 2.3.1.129): skT53_RS14670 (WP_200758364.1, 211 aa)
- LpxD, UDP-3-O-[3-hydroxymyristoyl] glucosamine N-acyltransferase (COG1044; EC 2.3.1.191): skT53_RS14390 (WP_200758238.1, 195 aa)
Not found in this genome: LpxC (COG0774), LpxB (COG0763), LpxK (COG1663), KdsA (COG2877), KdsB (COG1212), KdtA (COG1519), LpxP (COG1560)
